Pathway: Mismatch repair - Sphingomonas lacunae
KEGG pathway slan03430
Organism: Sphingomonas lacunae (Prokaryotes > Bacteria > Alphaproteobacteria > Sphingomonas)
Projected from a reference pathway through KEGG orthologs, so not all of it need apply to this organism.
Class: Genetic Information Processing > Replication and repair

DNA mismatch repair (MMR) is a highly conserved biological pathway that plays a key role in maintaining genomic stability. MMR corrects DNA mismatches generated during DNA replication, thereby preventing mutations from becoming permanent in dividing cells. MMR also suppresses homologous recombination and was recently shown to play a role in DNA damage signaling. Defects in MMR are associated with genome-wide instability, predisposition to certain types of cancer including HNPCC, resistance to certain chemotherapeutic agents, and abnormalities in meiosis and sterility in mammalian systems. The Escherichia coli MMR pathway has been extensively studied and is well characterized. In E. coli, the mismatch-activated MutS-MutL-ATP complex licenses MutH to incise the nearest unmethylated GATC sequence. UvrD and an exonuclease generate a gap. This gap is filled by pol III and DNA ligase. The GATC sites are then methylated by Dam. Several human MMR proteins have been identified based on their homology to E. coli MMR proteins. These include human homologs of MutS and MutL. Although E. coli MutS and MutL proteins are homodimers, human MutS and MutL homologs are heterodimers. The role of hemimethylated dGATC sites as a signal for strand discrimination is not conserved from E. coli to human. Human MMR is presumed to be nick-directed in vivo, and is thought to discriminate daughter and template strands using a strand-specific nick.

Genes:
- mutS (GV829_04035): DNA mismatch repair protein MutS [K03555]
- mutL (GV829_11170): DNA mismatch repair endonuclease MutL [K03572]
- GV829_11955: UvrD-helicase domain-containing protein [K03657; EC 5.6.2.4]
- GV829_06540: exodeoxyribonuclease VII large subunit [K03601; EC 3.1.11.6]
- GV829_01130: exodeoxyribonuclease VII small subunit [K03602; EC 3.1.11.6]
- recJ (GV829_03455): single-stranded-DNA-specific exonuclease RecJ [K07462; EC 3.1.-.-]
- ssb (GV829_04060): single-stranded DNA-binding protein [K03111]
- dnaE (GV829_10595): DNA polymerase III subunit alpha [K02337; EC 2.7.7.7]
- GV829_07560: DNA polymerase III subunit beta [K02338; EC 2.7.7.7]
- GV829_09870: DNA polymerase III subunit gamma/tau [K02343; EC 2.7.7.7]
- holA (GV829_04985): DNA polymerase III subunit delta [K02340; EC 2.7.7.7]
- GV829_12380: hypothetical protein [K02341; EC 2.7.7.7]
- dnaQ (GV829_04900): DNA polymerase III subunit epsilon [K02342; EC 2.7.7.7]
- GV829_09585: DNA polymerase III subunit chi [K02339; EC 2.7.7.7]
- ligA (GV829_13975): NAD-dependent DNA ligase LigA [K01972; EC 6.5.1.2]
